Organism: Caballeronia fortuita. Proteins placed by automatic annotation (unreviewed entries).

Sub-pathway: AMP from ADP
Step 1 of 1: adenylate kinase (EC 2.7.4.3). Genes: adk (AWB77_03094, A0A158BPR0)
  AMP + ATP = 2 ADP [RHEA:12973]

Sub-pathway: AMP from adenine
Step 1 of 1: adenine phosphoribosyltransferase (EC 2.4.2.7). Genes: apt (AWB77_00605, A0A157ZDC9)
  AMP + diphosphate = 5-phospho-alpha-D-ribose 1-diphosphate + adenine [RHEA:16609]

Pathway: AMP biosynthesis via salvage pathway (purine metabolism) in Caballeronia fortuita.
